Bub1
Organism: Mus musculus (translated from human by orthology)
Identifier: O08901
Protein name: Mitotic checkpoint serine/threonine-protein kinase BUB1

Regulation collected from pathway and interaction resources:
- Phosphorylation at Ser313 by Atm [SIGNOR; PMID 22099307]
- Phosphorylation at Thr449 by Ttk [RLIMS-P, SIGNOR, Sparser; PMID 28072388]
- Phosphorylation at Ser499 by Bub1 [PhosphoSite]
- Phosphorylation at Thr595 by Cdk1 [SIGNOR; PMID 16760428]